Arginine biosynthesis - Myotis daubentonii (Daubenton's bat)
KEGG pathway mdt00220
Organism: Myotis daubentonii (Daubenton's bat) (Eukaryotes > Animals > Mammals > Chiroptera)
Genes are placed on KEGG's reference pathway by orthology. The organism may not use every step.
Class: Metabolism > Amino acid metabolism

## Urea cycle (module M00029, partly present)
1) Ammonia => Carbamoyl phosphate. 2 ATP + Ammonia + CO2 + H2O <=> 2 ADP + Orthophosphate + Carbamoyl phosphate (R00149, EC 6.3.4.16). Catalysed by carbamoyl-phosphate synthase (ammonia): CPS1 (132238193).
2) Carbamoyl phosphate + L-Ornithine => L-Citrulline. Reaction R01398. No gene is listed for this step.
3) L-Citrulline + L-Aspartate => N-(L-Arginino)succinate. ATP + L-Citrulline + L-Aspartate <=> AMP + Diphosphate + N-(L-Arginino)succinate (R01954, EC 6.3.4.5). Catalysed by argininosuccinate synthase: ASS1 (132212486).
4) N-(L-Arginino)succinate => L-Arginine + Fumarate. N-(L-Arginino)succinate <=> Fumarate + L-Arginine (R01086, EC 4.3.2.1). Catalysed by argininosuccinate lyase: ASL (132233153).
5) L-Arginine => L-Ornithine + Urea. L-Arginine + H2O <=> L-Ornithine + Urea (R00551, EC 3.5.3.1). Catalysed by arginase: ARG2 (132232902), ARG1 (132236886).

## Ornithine-ammonia cycle (module M00978, partly present)
1) Ammonia => L-Glutamine. ATP + L-Glutamate + Ammonia <=> ADP + Orthophosphate + L-Glutamine (R00253, EC 6.3.1.2). Catalysed by glutamine synthetase: GLUL (132220470).
2) L-Glutamine => Carbamoyl phosphate. 2 ATP + L-Glutamine + HCO3- + H2O <=> 2 ADP + Orthophosphate + L-Glutamate + Carbamoyl phosphate (R00575, EC 6.3.5.5). Catalysed by carbamoyl-phosphate synthase / aspartate carbamoyltransferase / dihydroorotase: CAD (132213544).
3) Carbamoyl phosphate => L-Citrulline. Reaction R01398. No gene is listed for this step.
4) L-Citrulline => N-(L-Arginino)succinate. Reaction R01954 (ASS1), as in step 3 of module M00029.
5) N-(L-Arginino)succinate => L-Arginine. Reaction R01086 (ASL), as in step 4 of module M00029.
6) L-Arginine => CO2 + Ammonia. Reaction R13308. No gene is listed for this step.

## Further reactions
- L-Glutamate => N-Acetyl-L-glutamate. Acetyl-CoA + L-Glutamate <=> CoA + N-Acetyl-L-glutamate (R00259, EC 2.3.1.1). Catalysed by N-acetylglutamate synthase: NAGS (132218717).
- N-Acetylornithine => L-Ornithine. N-Acetylornithine + H2O <=> Acetate + L-Ornithine (R00669, EC 3.5.1.14). Catalysed by aminoacylase: ACY1 (132215797).
- L-Glutamate <=> Ammonia. L-Glutamate + NAD+ + H2O <=> 2-Oxoglutarate + Ammonia + NADH + H+ (R00243, EC 1.4.1.3). Catalysed by glutamate dehydrogenase (NAD(P)+): GLUD1 (132214707).
- L-Glutamate <=> Ammonia. L-Glutamate + NADP+ + H2O <=> 2-Oxoglutarate + Ammonia + NADPH + H+ (R00248, EC 1.4.1.3). Catalysed by glutamate dehydrogenase (NAD(P)+): GLUD1.
- L-Arginine <=> L-Citrulline. 2 L-Arginine + 4 Oxygen + 3 NADPH + 3 H+ <=> 2 Nitric oxide + 2 L-Citrulline + 3 NADP+ + 4 H2O (R00557, EC 1.14.13.39). Catalysed by nitric-oxide synthase, brain: NOS1 (132222309); nitric-oxide synthase, inducible: NOS2 (132218331); nitric-oxide synthase, endothelial: NOS3 (132242619).
- L-Glutamine => Ammonia. L-Glutamine + H2O <=> L-Glutamate + Ammonia (R00256, EC 3.5.1.2, 6.3.5.5). Catalysed by glutaminase: GLS2 (132227770), GLS (132238063); carbamoyl-phosphate synthase / aspartate carbamoyltransferase / dihydroorotase: CAD.
- 2-Oxoglutarate => L-Glutamate. L-Alanine + 2-Oxoglutarate <=> Pyruvate + L-Glutamate (R00258, EC 2.6.1.2). Catalysed by alanine transaminase: GPT2 (132217623), GPT (132219865).
- 2-Oxoglutarate => L-Glutamate. L-Aspartate + 2-Oxoglutarate <=> Oxaloacetate + L-Glutamate (R00355, EC 2.6.1.1). Catalysed by aspartate aminotransferase, cytoplasmic: GOT1 (132214218), GOT1L1 (132226443); aspartate aminotransferase, mitochondrial: GOT2 (132217518).
